Lipoprotein biosynthesis (N-acyl transfer) in Pedobacter africanus

Class: Protein modification. Proteins placed by automatic annotation (unreviewed entries).

Member: apolipoprotein N-acyltransferase (EC 2.3.1.269). Genes: lnt (SAMN04488524_1646, A0A1W2AT90)
  N-terminal S-1,2-diacyl-sn-glyceryl-L-cysteinyl-[lipoprotein] + a glycerophospholipid = N-acyl-S-1,2-diacyl-sn-glyceryl-L-cysteinyl-[lipoprotein] + a 2-acyl-sn-glycero-3-phospholipid + H(+) [RHEA:48228]
